L-homocysteine biosynthesis in Komagataeibacter diospyri

Class: Amino-acid biosynthesis. Proteins placed by automatic annotation (unreviewed entries).

Sub-pathway: L-homocysteine from S-adenosyl-L-homocysteine
Step 1 of 1: adenosylhomocysteinase (EC 3.13.2.1). Genes: ahcY (MSKU9_1924, A0A4P5NZT5)
  S-adenosyl-L-homocysteine + H2O = L-homocysteine + adenosine [RHEA:21708]
